Sulfur relay system - Sphingobacterium bambusae
KEGG pathway sbam04122
Organism: Sphingobacterium bambusae (Prokaryotes > Bacteria > Bacteroidota > Sphingobacterium)
The steps and any description are KEGG's general ones. This genome's genes are matched to them by orthology.
Only part of this genome's gene assignments is listed here.
Class: Genetic Information Processing > Folding, sorting and degradation

Genes:
  mnmA (SCB77_20280): tRNA-uridine 2-sulfurtransferase [K00566; EC 2.8.1.13]
  SCB77_22655: sulfurtransferase [K01011; EC 2.8.1.1, 2.8.1.2]
  thiS (SCB77_02285): sulfur carrier protein [K03154]
